EMBL GEMs Rhodonellum psychrophilum GCM71 DSM 17998: genome-scale metabolic model of Rhodonellum psychrophilum GCM71 DSM 17998
Built automatically with CarveMe from the RefSeq genome (Machado et al. 2018, PMID 30192979).

The model has 1572 reactions, 1148 metabolites and 724 genes. Metabolites by compartment: cytosol 822, periplasm 175, extracellular space 151.
The model file names no subsystems; reactions are grouped by the subsystem or pathway that their identifiers have in BiGG, VMH, KEGG or MetaCyc, so a group may be only a fragment of its pathway.

Subsystems (reactions, genes):
- Exchange and demand reactions: 153, 0
- Cell Envelope Biosynthesis: 115, 38
- Cofactor and Prosthetic Group Biosynthesis: 114, 102
- Nucleotide Salvage Pathway: 93, 46
- Glycerophospholipid metabolism: 91, 11
- Alternate Carbon Metabolism: 91, 75
- Transport, Inner Membrane: 86, 24
- Transport, Outer Membrane Porin: 73, 5
- Membrane Lipid Metabolism: 49, 22
- Transport: 47, 27
- Lipopolysaccharide Biosynthesis / Recycling: 47, 23
- Transport, extracellular: 36, 30
- Murein Recycling: 31, 20
- Arginine and proline metabolism: 25, 26
- Inorganic Ion Transport and Metabolism: 25, 16
- Purine and Pyrimidine Biosynthesis: 22, 21
- Glycolysis / Gluconeogenesis: 21, 34
- Valine, leucine, and isoleucine metabolism: 19, 15
- Methionine Metabolism: 19, 14
- Reactions with no subsystem: 19, 15
- Tyrosine, Tryptophan, and Phenylalanine Metabolism: 19, 26
- Lysine metabolism: 16, 9
- Transport, Outer Membrane: 15, 5
- Histidine metabolism: 15, 17
- Folate Metabolism: 14, 11
- Oxidative Phosphorylation: 13, 18
- Murein Biosynthesis: 12, 6
- Citric Acid Cycle: 12, 13
- Cysteine Metabolism: 12, 16
- Amino acids and related molecules: 12, 9
- Threonine and Lysine Metabolism: 12, 14
- Pentose phosphate pathway: 11, 12
- Membrane Metabolism: 10, 1
- Nitrogen metabolism: 8, 6
- Alanine and Aspartate Metabolism: 8, 15
- Glycine and Serine Metabolism: 8, 9
- Lipids: 7, 7
- Glutamate metabolism: 7, 11
- Anaplerotic Reactions: 7, 7
- Pyruvate metabolism: 6, 3
- NAD Metabolism: 6, 6
- Tyrosine metabolism: 5, 4
- Aromatic Compound degradation: 5, 2
- 4 hydroxyphenylacetate catabolism: 5, 3
- Carbohydrates and related molecules: 5, 3
- Sulfur metabolism: 5, 4
- Fatty Acid Metabolism: 5, 1
- Vitamins and Cofactor Biosynthesis: 4, 4
- Nucleotide Metabolism: 4, 4
- Amino Acid Metabolism: 4, 5
- Methylglyoxal Metabolism: 4, 5
- Valine, leucine and isoleucine degradation: 4, 2
- Central Metabolism: 4, 10
- Xylan Metabolism: 4, 4
- Glyoxylate Metabolism: 4, 2
- Riboflavin metabolism: 3, 3
- Butanoate metabolism: 3, 4
- TCA cycle: 3, 5
- Starch and sucrose metabolism: 3, 3
- Other Amino Acid Metabolism: 3, 3
- Pyrimidine metabolism: 3, 2
- Fatty acid synthesis: 3, 2
- Energy Metabolism: 3, 2
- Glycine, serine, alanine, and threonine metabolism: 3, 2
- Fructose and mannose metabolism: 3, 2
- Aromatic Compounds Degradation, B Ketoadipate pathway: 3, 1
- Fatty Acid Degradation: 2, 3
- Nucleotides and nucleic acids: 2, 1
- Nucleotides: 2, 3
- Glycerolipid metabolism: 2, 4
- Redox Metabolism: 2, 4
- Glycine, serine and threonine metabolism: 2, 1
- Alternate Carbon and Nitrogen source, Amines and Polyamines Metabolism: 2, 2
- Folate biosynthesis: 2, 3
- Pyrimidine catabolism: 2, 1
- Glucan Metabolism: 2, 2
- Glyoxylate and dicarboxylate metabolism: 2, 4
- Glutathione metabolism: 2, 2
- Biomass and maintenance functions: 2, 3
- Gluconeogenesis: 2, 1
- Respiration: 2, 2
- Ubiquinone and other terpenoid-quinone biosynthesis: 1, 1
- Urea cycle and metabolism of amino groups: 1, 1
- Carbohydrate Metabolism: 1, 0
- Pyruvate Met: 1, 1
- IMP Biosynthesis: 1, 2
- Starch metabolism: 1, 1
- Phenylalanine, tyrosine and tryptophan biosynthesis: 1, 2
- Urea cycle/amino group metabolism: 1, 1
- Cellulose Metabolism: 1, 1
- Transport, ABC system: 1, 0
- Membrane bioenergetics: 1, 2
- Purine metabolism: 1, 1
- Lysine biosynthesis: 1, 1
- UTP/CTP de novo Synthesis: 1, 1
- Fatty acid activation: 1, 1
- Glycolysis: 1, 2
- Galactose metabolism: 1, 0
- One carbon pool by folate: 1, 2
- Putative Transporters: 1, 0
- Glycogen Metabolism: 1, 1
- Citrate cycle (TCA cycle): 1, 1
- Fatty acid elongation: 1, 2
- Channel-type facilitator: 1, 6
- Respiratory chain: 1, 1
- Laminarine Metabolism: 1, 1
- Terpenoid backbone biosynthesis: 1, 1
- Nicotinate and nicotinamide metabolism: 1, 1
- Other: 1, 0
- Nitrite metabolism: 1, 1
- Aromatic Acid Breakdown: 1, 1
- Propanoate metabolism: 1, 1
- Vitamin B6 metabolism: 1, 2
- Pyridoxine Metabolism: 1, 1
- Alternate Carbon source: 1, 0
- Secondary transporters: 1, 0
- Glycogen and sucrose metabolism: 1, 1
- Oxidoreduction of electron transfer metabolites: 1, 1
- SUCC transport: 1, 1
- Lipopolysaccharide biosynthesis: 1, 1
- Cofactor and Prosthetic Group Metabolism: 1, 2
- Tryptophan metabolism: 1, 1

Biomass reaction Biomass reaction: 0.000215957 10-Formyltetrahydrofolate + 0.497466 L-Alanine + 0.000215957 S-Adenosyl-L-methionine + 0.286451 L-Arginine + 0.233442 L-Asparagine + 0.233442 L-Aspartate + 52.4155 ATP + 0.00504062 Calcium + 0.00504062 Chloride + 0.000557809 Coenzyme A + 9.68419e-05 Co2+ + 0.129292 CTP + 0.000686609 Cu2+ + 0.0886878 L-Cysteine + 0.0253397 DATP + 0.0261638 DCTP + 0.0261638 DGTP + 0.0253397 DTTP + 0.000215957 Flavin adenine dinucleotide oxidized + 0.00650293 Fe2+ + 0.00756142 Fe3+ + 0.254849 L-Glutamine + 0.254849 L-Glutamate + 0.59329 Glycine + 0.208303 GTP + 47.0666 H2O + 0.0917461 L-Histidine + 0.281354 L-Isoleucine + 0.189029 Potassium + 0.436303 L-Leucine + 0.332324 L-Lysine + 0.148832 L-Methionine + 0.00840103 Magnesium + 0.000215957 5,10-Methylenetetrahydrofolate + 0.000669178 Mn2+ + 9.68419e-05 Menaquinol 8 + 0.00177318 Nicotinamide adenine dinucleotide + 0.000432883 Nicotinamide adenine dinucleotide phosphate + 0.179414 L-Phenylalanine + 0.214074 L-Proline + 0.000215957 Pyridoxal 5'-phosphate + 0.000215957 Riboflavin + 0.208977 L-Serine + 0.004201 Sulfate + 0.000215957 5,6,7,8-Tetrahydrofolate + 0.000215957 Thiamine diphosphate + 0.245675 L-Threonine + 0.0550478 L-Tryptophan + 0.133541 L-Tyrosine + 0.0968419 Undecaprenyl-diphospho-N-acetylmuramoyl-(N-acetylglucosamine)-L-ala-D-glu-meso-2,6-diaminopimeloyl-D-ala-D-ala + 0.139553 UTP + 0.409798 L-Valine + 0.000330231 Zinc => 52.2462 ADP + 52.2462 H+ + 52.242 Phosphate + 0.749462 Diphosphate